L-methionine biosynthesis via salvage pathway in Ureibacillus thermophilus

Class: Amino-acid biosynthesis. Proteins placed by automatic annotation (unreviewed entries).

Sub-pathway: S-methyl-5-thio-alpha-D-ribose 1-phosphate from S-methyl-5'-thioadenosine (hydrolase route)
Step 1 of 2: adenosylhomocysteine nucleosidase (EC 3.2.2.9); methylthioadenosine nucleosidase (EC 3.2.2.16). Genes: mtnN (DKZ56_10775, A0A4P6UWA0)
  S-methyl-5'-thioadenosine + H2O = 5-(methylsulfanyl)-D-ribose + adenine [RHEA:13617]
  5'-deoxyadenosine + H2O = 5-deoxy-D-ribose + adenine [RHEA:29859]
  S-adenosyl-L-homocysteine + H2O = S-(5-deoxy-D-ribos-5-yl)-L-homocysteine + adenine [RHEA:17805]
